Aeromonas_bestiarum_S25_bc25__testmultiplegenomes_RAST_fbamodel_SEED_model (TheMEMOLab/SalmonMicrobialGenomeAtlas_SMGA): Nitrogen metabolism
Organism: Aeromonas bestiarum
7 reactions and 10 genes.
The model file names no subsystems; reactions are grouped by the subsystem or pathway that their identifiers have in BiGG, VMH, KEGG or MetaCyc, so a group may be only a fragment of its pathway.

1. nitrous oxide NAD plus oxidoreductase (rxn01806_c0), EC 1.7.1.14
   NADH + H+ + 2 NO => H2O + NAD + Nitrous oxide  (cytosol_0)
   Genes: Aeromonas_bestiarum_S25_bc25__testmultiplegenomes.RAST.CDS.205

2. carbonate hydro lyase carbon dioxide forming (rxn00102_c0), EC 4.2.1.1
   H+ + H2CO3 <=> H2O + CO2  (cytosol_0)
   Genes: Aeromonas_bestiarum_S25_bc25__testmultiplegenomes.RAST.CDS.4557 or Aeromonas_bestiarum_S25_bc25__testmultiplegenomes.RAST.CDS.3947

3. ammonia:ferricytochrome-c oxidoreductase (rxn03978_c0), EC 1.7.2.2
   2 H2O + NH3 + 6 Cytochrome c3+ <=> 8 H+ + Nitrite + 6 Cytochrome c2+  (cytosol_0)
   Genes: Aeromonas_bestiarum_S25_bc25__testmultiplegenomes.RAST.CDS.2231

4. ammonium-hydroxide:NADP+ oxidoreductase (rxn00568_c0), EC 1.6.6.-, 1.7.1.15, 1.7.1.4
   3 NADH + 5 H+ + Nitrite => 2 H2O + 3 NAD + NH3  (cytosol_0)
   Genes: (Aeromonas_bestiarum_S25_bc25__testmultiplegenomes.RAST.CDS.3950 or Aeromonas_bestiarum_S25_bc25__testmultiplegenomes.RAST.CDS.330) and Aeromonas_bestiarum_S25_bc25__testmultiplegenomes.RAST.CDS.3957 and (Aeromonas_bestiarum_S25_bc25__testmultiplegenomes.RAST.CDS.331 or Aeromonas_bestiarum_S25_bc25__testmultiplegenomes.RAST.CDS.3951)

5. Nitrite reductase NADPH (rxn00569_c0), EC 1.7.1.4
   3 NADPH + 5 H+ + Nitrite => 2 H2O + 3 NADP + NH3  (cytosol_0)
   Genes: (Aeromonas_bestiarum_S25_bc25__testmultiplegenomes.RAST.CDS.330 or Aeromonas_bestiarum_S25_bc25__testmultiplegenomes.RAST.CDS.3950) or (Aeromonas_bestiarum_S25_bc25__testmultiplegenomes.RAST.CDS.331 or Aeromonas_bestiarum_S25_bc25__testmultiplegenomes.RAST.CDS.3951)

6. carbamate hydro-lyase (rxn05064_c0), EC 3.5.1.110, 4.2.1.104
   2 H+ + Carbamate => CO2 + NH3  (cytosol_0)
   Genes: unknown gene

7. ammonia NAD plus oxidoreductase (rxn00109_c0), EC 1.7.1.10, 1.7.99.1
   H2O + NAD + NH3 <=> NADH + 2 H+ + Hydroxylamine  (cytosol_0)
   Genes: Aeromonas_bestiarum_S25_bc25__testmultiplegenomes.RAST.CDS.3726

Genes: Aeromonas_bestiarum_S25_bc25__testmultiplegenomes.RAST.CDS.205, Aeromonas_bestiarum_S25_bc25__testmultiplegenomes.RAST.CDS.3950, Aeromonas_bestiarum_S25_bc25__testmultiplegenomes.RAST.CDS.330, Aeromonas_bestiarum_S25_bc25__testmultiplegenomes.RAST.CDS.3957, Aeromonas_bestiarum_S25_bc25__testmultiplegenomes.RAST.CDS.331, Aeromonas_bestiarum_S25_bc25__testmultiplegenomes.RAST.CDS.3951, Aeromonas_bestiarum_S25_bc25__testmultiplegenomes.RAST.CDS.4557, Aeromonas_bestiarum_S25_bc25__testmultiplegenomes.RAST.CDS.3947, Aeromonas_bestiarum_S25_bc25__testmultiplegenomes.RAST.CDS.2231, Aeromonas_bestiarum_S25_bc25__testmultiplegenomes.RAST.CDS.3726